A KEGG organism pathway
Organism: Campylobacter molothri (Prokaryotes > Bacteria > Campylobacterota > Campylobacter)
Derived from the reference map by orthology, which does not show that the pathway is active here.
Only part of this genome's gene assignments is listed here.

## Genes
  glyA (CMOL_0176): glycine hydroxymethyltransferase [K00600; EC 2.1.2.1]
  fau (CMOL_0345): 5-formyltetrahydrofolate cyclo-ligase [K01934; EC 6.3.3.2]

The pathway described above: Folate transport and metabolism - Campylobacter molothri
KEGG pathway cmol04981
Class: Organismal Systems > Digestive system
